Organism: Pediococcus argentinicus. Proteins placed by automatic annotation (unreviewed entries).

Sub-pathway: GMP from guanine
Step 1 of 1: hypoxanthine phosphoribosyltransferase (EC 2.4.2.8). Genes: IV88_GL001016 (A0A0R2NC23)
  IMP + diphosphate = hypoxanthine + 5-phospho-alpha-D-ribose 1-diphosphate [RHEA:17973]
  GMP + diphosphate = guanine + 5-phospho-alpha-D-ribose 1-diphosphate [RHEA:25424]

Pathway: GMP biosynthesis via salvage pathway (purine metabolism) in Pediococcus argentinicus.
